# RNA biosynthesis > RNA polymerase II-dependent transcription > transcription co-activation > SAGA complex > HAT histone acetyltransferase module > component ADA3

Organism: Erigeron canadensis
Source: MapMan bin assignment (PLAZA 5.0)

Genes assigned to this bin (5):
- ECA233G4119
- ECA236G0261
- ECA238G1968
- ECA234G1107
- ECA240G2936

Identifier: 15.3.4.3.1.3
Parent bin: RNA biosynthesis > RNA polymerase II-dependent transcription > transcription co-activation > SAGA complex > HAT histone acetyltransferase module
